Target: Acaca
Organism: Rattus norvegicus (translated from human by orthology)
Evidence: text mining, prediction, high-throughput screens or automatic expansion of pathway diagrams; not curated as such by hand
Identifier: A0A8I6A239

Text-mined or predicted regulation:
1. Prkca acts on Acaca [NetworKIN, REACH; PMID 17570479, 19700529]
2. Bmp4 acts on Acaca [REACH, Sparser; PMID 27524617]
3. Egf acts on Acaca [BEL-Large-Corpus; PMID 17081983]
4. Prkdc acts on Acaca [NetworKIN; PMID 17570479]
5. Sp1 (Transcription factor Sp1) induces transcription of Acaca [ExTRI; PMID 8576128, 8663083, 9240931, 9271397]
6. Cebpb (CCAAT/enhancer-binding protein beta) induces transcription of Acaca [ExTRI; PMID 20637321, 22738246]
7. A0A0G2JSI8 induces transcription of Acaca [ExTRI; PMID 21525791]
8. A6HJ62 induces transcription of Acaca [ExTRI; PMID 12200230]
9. Foxo1 (Forkhead box protein O1) induces transcription of Acaca [GEREDB; PMID 16997836]
10. Nr1h4 represses transcription of Acaca [GEREDB; PMID 15899888]
11. Nrf1 induces transcription of Acaca [ExTRI; PMID 20599696]
12. Ppard represses transcription of Acaca [GEREDB; PMID 18627005]
13. Usf2 induces transcription of Acaca [ExTRI, RegNetwork, TRED, DoRothEA confidence D; PMID 11583573]
14. Transcription factors without a cited paper, each regulates transcription of Acaca: A0A8I5ZMQ8, E2f4, Egr1, Ets1, Foxa1, Gata2, Hnf4a, Mitf, Runx1, Spi1, Tfap2c [PAZAR, DoRothEA confidence D]; Fos, Gata3 [JASPAR, PAZAR, DoRothEA confidence C]; Hbp1, Mafg, Mynn, Pknox1, Tfdp1 [ReMap, DoRothEA confidence D]; Sp3 [RegNetwork, TRED, DoRothEA confidence D]